Ribosome - Bombilactobacillus thymidiniphilus
KEGG pathway bog03010
Organism: Bombilactobacillus thymidiniphilus (Prokaryotes > Bacteria > Bacilli > Bombilactobacillus)
Genes are placed on KEGG's reference pathway by orthology. The organism may not use every step.
Class: Genetic Information Processing > Translation

[Genes]
rpsA (MOO47_00515): 30S ribosomal protein S1 [K02945]
rpsB (MOO47_06860): 30S ribosomal protein S2 [K02967]
rpsC (MOO47_02055): 30S ribosomal protein S3 [K02982]
rpsD (MOO47_01105): 30S ribosomal protein S4 [K02986]
rpsE (MOO47_02000): 30S ribosomal protein S5 [K02988]
rpsF (MOO47_04020): 30S ribosomal protein S6 [K02990]
rpsG (MOO47_02120): 30S ribosomal protein S7 [K02992]
rpsH (MOO47_02015): 30S ribosomal protein S8 [K02994]
rpsI (MOO47_01920): 30S ribosomal protein S9 [K02996]
rpsJ (MOO47_02090): 30S ribosomal protein S10 [K02946]
rpsK (MOO47_01960): 30S ribosomal protein S11 [K02948]
rpsL (MOO47_02125): 30S ribosomal protein S12 [K02950]
rpsM (MOO47_01965): 30S ribosomal protein S13 [K02952]
MOO47_02020: type Z 30S ribosomal protein S14 [K02954]
rpsO (MOO47_00685): 30S ribosomal protein S15 [K02956]
rpsP (MOO47_06795): 30S ribosomal protein S16 [K02959]
rpsQ (MOO47_02040): 30S ribosomal protein S17 [K02961]
rpsR (MOO47_04010): 30S ribosomal protein S18 [K02963]
rpsS (MOO47_02065): 30S ribosomal protein S19 [K02965]
rpsT (MOO47_00690): 30S ribosomal protein S20 [K02968]
rpsU (MOO47_07155): 30S ribosomal protein S21 [K02970]
rplA (MOO47_01755): 50S ribosomal protein L1 [K02863]
rplB (MOO47_02070): 50S ribosomal protein L2 [K02886]
rplC (MOO47_02085): 50S ribosomal protein L3 [K02906]
rplD (MOO47_02080): 50S ribosomal protein L4 [K02926]
rplE (MOO47_02025): 50S ribosomal protein L5 [K02931]
rplF (MOO47_02010): 50S ribosomal protein L6 [K02933]
rplL (MOO47_01745): 50S ribosomal protein L7/L12 [K02935]
rplI (MOO47_04000): 50S ribosomal protein L9 [K02939]
rplJ (MOO47_01750): 50S ribosomal protein L10 [K02864]
rplK (MOO47_01760): 50S ribosomal protein L11 [K02867]
rplM (MOO47_01925): 50S ribosomal protein L13 [K02871]
rplN (MOO47_02035): 50S ribosomal protein L14 [K02874]
rplO (MOO47_01990): 50S ribosomal protein L15 [K02876]
rplP (MOO47_02050): 50S ribosomal protein L16 [K02878]
rplQ (MOO47_01950): 50S ribosomal protein L17 [K02879]
rplR (MOO47_02005): 50S ribosomal protein L18 [K02881]
rplS (MOO47_06815): 50S ribosomal protein L19 [K02884]
rplT (MOO47_06195): 50S ribosomal protein L20 [K02887]
rplU (MOO47_06630): 50S ribosomal protein L21 [K02888]
rplV (MOO47_02060): 50S ribosomal protein L22 [K02890]
rplW (MOO47_02075): 50S ribosomal protein L23 [K02892]
MOO47_02030: 50S ribosomal protein L24 [K02895]
rpmA (MOO47_06640): 50S ribosomal protein L27 [K02899]
rpmB (MOO47_06740): 50S ribosomal protein L28 [K02902]
rpmC (MOO47_02045): 50S ribosomal protein L29 [K02904]
rpmD (MOO47_01995): 50S ribosomal protein L30 [K02907]
MOO47_02315: type B 50S ribosomal protein L31 [K02909]
rpmF (MOO47_00585): 50S ribosomal protein L32 [K02911]
rpmG (MOO47_01775): 50S ribosomal protein L33 [K02913]
rpmG (MOO47_06310): 50S ribosomal protein L33 [K02913]
rpmH (MOO47_04055): 50S ribosomal protein L34 [K02914]
rpmI (MOO47_06190): 50S ribosomal protein L35 [K02916]
rpmJ (MOO47_01970): 50S ribosomal protein L36 [K02919]
MOO47_01375: 16S ribosomal RNA [K01977]
MOO47_02600: 16S ribosomal RNA [K01977]
MOO47_03440: 16S ribosomal RNA [K01977]
MOO47_05390: 16S ribosomal RNA [K01977]
MOO47_02585: 23S ribosomal RNA [K01980]
MOO47_03435: 23S ribosomal RNA [K01980]
MOO47_05395: 23S ribosomal RNA [K01980]
MOO47_01360: 23S ribosomal RNA [K01980]
rrf (MOO47_03430): 5S ribosomal RNA [K01985]
rrf (MOO47_01355): 5S ribosomal RNA [K01985]
rrf (MOO47_02580): 5S ribosomal RNA [K01985]
rrf (MOO47_05400): 5S ribosomal RNA [K01985]
